One subsystem of AGORA2 Paenibacillus antibioticophila GD11, a genome-scale metabolic model of Paenibacillus antibioticophila GD11, version 2.01: 8 reactions and 5 genes.
Reactions are grouped by the subsystem they have in other AGORA2 strains.

- chorismate + L-glutamine => anthranilate + L-glutamate + H+ + Pyruvate in the cytoplasm. anthranilate synthase (EC 4.1.3.27), encoded by TX85_RS24640 and TX85_RS10120. MetaNetX MNXR32743.
- anthranilate + 5-Phospho-alpha-D-ribose 1-diphosphate => Diphosphate + N-(5-Phospho-D-ribosyl)anthranilate in the cytoplasm. anthranilate phosphoribosyltransferase (EC 2.4.2.18), no gene assigned. MetaNetX MNXR68365.
- N-(5-Phospho-D-ribosyl)anthranilate <=> 1-(2-Carboxyphenylamino)-1-deoxy-D-ribulose 5-phosphate in the cytoplasm. phosphoribosylanthranilate isomerase (EC 5.3.1.24), encoded by TX85_RS10105. MetaNetX MNXR4422.
- 1-(2-Carboxyphenylamino)-1-deoxy-D-ribulose 5-phosphate + H+ => C-(3-Indolyl)-glycerol 3-phosphate + CO2 + H2O in the cytoplasm. indole-3-glycerol-phosphate synthase (EC 4.1.1.48), encoded by TX85_RS10110. MetaNetX MNXR3091.
- C-(3-Indolyl)-glycerol 3-phosphate + L-serine => Glyceraldehyde 3-phosphate + H2O + L-tryptophan in the cytoplasm. tryptophan synthase (indoleglycerol phosphate) (EC 4.2.1.20), encoded by TX85_RS10095 and unknown gene. MetaNetX MNXR7565.
- C-(3-Indolyl)-glycerol 3-phosphate <=> Glyceraldehyde 3-phosphate + Indole in the cytoplasm. (1S,2R)-1-C-(indol-3-yl)glycerol 3-phosphate (EC 4.2.1.20), encoded by unknown gene and TX85_RS10095. MetaNetX MNXR9546.
- Indole + L-serine => H2O + L-tryptophan in the cytoplasm. tryptophan synthase (indole) (EC 4.2.1.122, 4.2.1.20), encoded by unknown gene and TX85_RS10095.
- chorismate + Ammonium => anthranilate + H2O + H+ + Pyruvate in the cytoplasm. anthranilate synthase 2 (EC 4.1.3.27), encoded by TX85_RS24640 and TX85_RS10120. MetaNetX MNXR81688.

Subsystem: Tryptophan metabolism